Nucleotide Salvage Pathway in Mycoplasma arginini HAZ145 1
Subsystem of EMBL GEMs Mycoplasma arginini HAZ145 1, a genome-scale metabolic model of Mycoplasma arginini HAZ145 1. It holds 47 reactions and 15 genes.
The model file names no subsystems; reactions are grouped by the subsystem or pathway that their identifiers have in BiGG, VMH, KEGG or MetaCyc, so a group may be only a fragment of its pathway.

1. Adenylate kinase (ADK1), EC 2.7.4.3
   AMP + ATP <-> 2 ADP  (cytosol)
   Genes: MARG145_RS00735

2. Adentylate kinase (GTP) (ADK3), EC 2.7.4.4
   AMP + GTP <-> ADP + GDP  (cytosol)
   Genes: MARG145_RS00735

3. Adentylate kinase (ITP) (ADK4)
   AMP + ITP <-> ADP + IDP  (cytosol)
   Genes: MARG145_RS00735

4. Adenosine kinase (ADNK1), EC 2.7.1.74
   Adenosine + ATP -> ADP + AMP + H+  (cytosol)
   Genes: MARG145_RS00735

5. CMP nucleosidase (CMPN), EC 3.2.2.10
   CMP + H2O -> Cytosine + Alpha-D-Ribose 5-phosphate  (cytosol)

6. Cytidine deaminase (CYTD), EC 3.5.4.5
   Cytidine + H+ + H2O -> Ammonium + Uridine  (cytosol)
   Genes: MARG145_RS00025

7. Pyrimidine-nucleoside phosphorylase (uracil) (PYNP2r), EC 2.4.2.3
   Phosphate + Uridine <-> Alpha-D-Ribose 1-phosphate + Uracil  (cytosol)
   Genes: MARG145_RS01480

8. Purine-nucleoside phosphorylase (Adenosine) (PUNP1), EC 2.4.2.1
   Adenosine + Phosphate <-> Adenine + Alpha-D-Ribose 1-phosphate  (cytosol)
   Genes: deoD

9. Adenine phosphoribosyltransferase (ADPT), EC 2.4.2.8
   Adenine + 5-Phospho-alpha-D-ribose 1-diphosphate -> AMP + Diphosphate  (cytosol)
   Genes: MARG145_RS01625

10. Purine-nucleoside phosphorylase (Deoxyadenosine) (PUNP2), EC 2.4.2.1
   Deoxyadenosine + Phosphate <-> 2-Deoxy-D-ribose 1-phosphate + Adenine  (cytosol)
   Genes: deoD

11. Deoxyuridine phosphorylase (DURIPP), EC 2.4.2.4
   Deoxyuridine + Phosphate <-> 2-Deoxy-D-ribose 1-phosphate + Uracil  (cytosol)
   Genes: MARG145_RS01480 or deoD

12. Purine-nucleoside phosphorylase (Deoxyguanosine) (PUNP4), EC 2.4.2.4
   Deoxyguanosine + Phosphate <-> 2-Deoxy-D-ribose 1-phosphate + Guanine  (cytosol)
   Genes: deoD

13. Purine-nucleoside phosphorylase (Deoxyinosine) (PUNP6), EC 2.4.2.4
   Deoxyinosine + Phosphate <-> 2-Deoxy-D-ribose 1-phosphate + Hypoxanthine  (cytosol)
   Genes: deoD

14. Thymidine phosphorylase (TMDPP), EC 2.4.2.4
   Phosphate + Thymidine <-> 2-Deoxy-D-ribose 1-phosphate + Thymine  (cytosol)
   Genes: MARG145_RS01480

15. Hypoxanthine phosphoribosyltransferase (Hypoxanthine) (HXPRT), EC 2.4.2.8
   Hypoxanthine + 5-Phospho-alpha-D-ribose 1-diphosphate -> IMP + Diphosphate  (cytosol)
   Genes: hpt

16. Purine-nucleoside phosphorylase (Inosine) (PUNP5), EC 2.4.2.15
   Inosine + Phosphate <-> Hypoxanthine + Alpha-D-Ribose 1-phosphate  (cytosol)
   Genes: deoD

17. Purine-nucleoside phosphorylase (Guanosine) (PUNP3), EC 2.4.2.15
   Guanosine + Phosphate <-> Guanine + Alpha-D-Ribose 1-phosphate  (cytosol)
   Genes: deoD

18. Guanine phosphoribosyltransferase (GUAPRT), EC 2.4.2.8
   Guanine + 5-Phospho-alpha-D-ribose 1-diphosphate -> GMP + Diphosphate  (cytosol)
   Genes: hpt or MARG145_RS01625

19. Guanylate kinase (GMP:ATP) (GK1), EC 2.7.4.8
   ATP + GMP <-> ADP + GDP  (cytosol)
   Genes: gmk

20. Purine-nucleoside phosphorylase (Xanthosine) (PUNP7), EC 2.4.2.1
   Phosphate + Xanthosine <-> Alpha-D-Ribose 1-phosphate + Xanthine  (cytosol)
   Genes: deoD

21. Uracil phosphoribosyltransferase (UPPRT), EC 2.4.2.9
   5-Phospho-alpha-D-ribose 1-diphosphate + Uracil -> Diphosphate + UMP  (cytosol)
   Genes: upp

22. UMP kinase (UMPK), EC 2.7.4.4
   ATP + UMP <-> ADP + UDP  (cytosol)
   Genes: cmk or pyrH

23. Cytidylate kinase (CMP) (CYTK1), EC 2.7.4.25
   ATP + CMP <-> ADP + CDP  (cytosol)
   Genes: cmk

24. Ribonucleoside-diphosphate reductase (CDP) (RNDR3), EC 1.17.4.1
   CDP + Reduced thioredoxin -> DCDP + H2O + Oxidized thioredoxin  (cytosol)
   Genes: MARG145_RS01980

25. Cytidylate kinase (dCMP) (CYTK2), EC 2.7.4.25
   ATP + DCMP <-> ADP + DCDP  (cytosol)
   Genes: cmk

26. Nucleoside-diphosphate kinase (ATP:dCDP) (NDPK7), EC 2.7.4.6
   ATP + DCDP <-> ADP + DCTP  (cytosol)

27. Deoxyadenylate kinase (DADK), EC 2.7.4.3
   ATP + DAMP <-> ADP + DADP  (cytosol)
   Genes: MARG145_RS00735

28. Deoxyguanylate kinase (dGMP:ATP) (DGK1), EC 2.7.4.8
   ATP + DGMP <-> ADP + DGDP  (cytosol)
   Genes: gmk

29. Nucleoside-diphosphate kinase (ATP:dGDP) (NDPK5), EC 2.7.4.6
   ATP + DGDP <-> ADP + DGTP  (cytosol)

30. Nucleoside-diphosphate kinase (ATP:UDP) (NDPK2), EC 2.7.4.6
   ATP + UDP <-> ADP + UTP  (cytosol)

31. Nicotinate-nucleotide adenylyltransferase (NNATr), EC 2.7.7.18
   ATP + H+ + Nicotinate D-ribonucleotide <-> Deamino-NAD+ + Diphosphate  (cytosol)
   Genes: MARG145_RS01575

32. 5'-nucleotidase (dCMP) (NTD3), EC 3.1.3.89
   DCMP + H2O -> Deoxycytidine + Phosphate  (cytosol)

33. Deoxycytidine deaminase (DCYTD), EC 3.5.4.5
   Deoxycytidine + H+ + H2O -> Deoxyuridine + Ammonium  (cytosol)
   Genes: MARG145_RS00025

34. Deoxyuridine kinase (ATP:Deoxyuridine) (DURIK1), EC 2.7.1.21
   ATP + Deoxyuridine -> ADP + DUMP + H+  (cytosol)
   Genes: MARG145_RS02840

35. Uridylate kinase (dUMP) (URIDK2r), EC 2.7.4.9
   ATP + DUMP <-> ADP + DUDP  (cytosol)
   Genes: cmk or tmk or pyrH

36. 5'-nucleotidase (dGMP) (NTD8), EC 3.1.3.89
   DGMP + H2O -> Deoxyguanosine + Phosphate  (cytosol)

37. Nucleoside-triphosphatase (ITP) (NTP10), EC 3.6.1.5
   H2O + ITP -> H+ + IDP + Phosphate  (cytosol)
   Genes: rsgA

38. Nucleoside-triphosphatase (GTP) (NTP3), EC 3.6.5.6
   GTP + H2O -> GDP + H+ + Phosphate  (cytosol)
   Genes: rsgA

39. Nucleoside-triphosphatase (CTP) (NTP5), EC 3.6.1.5
   CTP + H2O -> CDP + H+ + Phosphate  (cytosol)
   Genes: rsgA

40. Nucleoside triphosphate tripolyhydrolase (NTPTP2)
   GTP + H2O -> Guanosine + Inorganic triphosphate  (cytosol)

41. Ribonucleoside-diphosphate reductase (ADP) (RNDR1), EC 1.17.4.1
   ADP + Reduced thioredoxin -> DADP + H2O + Oxidized thioredoxin  (cytosol)
   Genes: MARG145_RS01980

42. Ribonucleoside-diphosphate reductase (GDP) (RNDR2), EC 1.17.4.1
   GDP + Reduced thioredoxin -> DGDP + H2O + Oxidized thioredoxin  (cytosol)
   Genes: MARG145_RS01980

43. Ribonucleoside-diphosphate reductase (UDP) (RNDR4), EC 1.17.4.1
   Reduced thioredoxin + UDP -> DUDP + H2O + Oxidized thioredoxin  (cytosol)
   Genes: MARG145_RS01980

44. Ribonucleoside triphosphate reductase  GTP (RNTR2), EC 1.17.4.2
   GTP + Reduced thioredoxin -> DGTP + H2O + Oxidized thioredoxin  (cytosol)

45. Thymidine kinase (ATP:thymidine) (TMDK1), EC 2.7.1.21
   ATP + Thymidine -> ADP + DTMP + H+  (cytosol)
   Genes: MARG145_RS02840

46. DTMP kinase (DTMPK), EC 2.7.4.9
   ATP + DTMP <-> ADP + DTDP  (cytosol)
   Genes: tmk

47. Nucleoside-diphosphate kinase (ATP:dTDP) (NDPK4), EC 2.7.4.6
   ATP + DTDP <-> ADP + DTTP  (cytosol)